Pathway: Cationic antimicrobial peptide (CAMP) resistance - Pseudomonas oryzihabitans PRS08-11306
KEGG pathway ppsl01503
Organism: Pseudomonas oryzihabitans PRS08-11306 (Prokaryotes > Bacteria > other Gammaproteobacteria > Pseudomonas)
Projected from a reference pathway through KEGG orthologs, so not all of it need apply to this organism.
Class: Human Diseases > Drug resistance: antimicrobial

Interactions and regulation (reference wiring, genes placed by orthology):
  C18G peptide activates BJP27_13035 [phoQ].
  BJP27_13035 [phoQ] activates BJP27_13040 [phoP].
  BJP27_13040 [phoP] induces expression of BJP27_15075 [arnB], BJP27_15080 [arnC], BJP27_15085 [arnA], BJP27_15090 [arnD], BJP27_03465 [arnT]/BJP27_15095 [arnT], BJP27_15100 [arnE] and BJP27_15105 [arnF].
  BJP27_02935 [cpxR] induces expression of BJP27_08965 [amiABC]/BJP27_11530 [amiABC], BJP27_19165 [degP], BJP27_14805 [dsbA] and BJP27_04305 [PPIA].
  BJP27_17870 [acrA]/BJP27_18050 [acrA] binds BJP27_17875 [acrB]/BJP27_18045 [acrB].
  The complex of BJP27_17870 [acrA]/BJP27_18050 [acrA] + BJP27_17875 [acrB]/BJP27_18045 [acrB] binds BJP27_09140 [tolC]/BJP27_09205 [tolC]/BJP27_15965 [tolC].
  BJP27_20925 [lpxA] activates KDO2-lipid A.

Genes:
  BJP27_13035: two-component sensor PhoQ [K07637; EC 2.7.13.3]
  BJP27_13040: DNA-binding response regulator [K07660]
  BJP27_15075: UDP-4-amino-4-deoxy-L-arabinose--oxoglutarate aminotransferase [K07806; EC 2.6.1.87]
  BJP27_15080: undecaprenyl-phosphate 4-deoxy-4-formamido-L-arabinose transferase [K10012; EC 2.4.2.53]
  BJP27_15085: bifunctional UDP-glucuronic acid oxidase/UDP-4-amino-4-deoxy-L-arabinose formyltransferase [K10011; EC 2.1.2.13, 1.1.1.305]
  BJP27_15090: 4-deoxy-4-formamido-L-arabinose-phosphoundecaprenol deformylase [K13014; EC 3.5.1.-]
  BJP27_03465: 4-amino-4-deoxy-L-arabinose lipid A transferase [K07264; EC 2.4.2.43]
  BJP27_15095: 4-amino-4-deoxy-L-arabinose lipid A transferase [K07264; EC 2.4.2.43]
  BJP27_15100: 4-amino-4-deoxy-L-arabinose-phospho-UDP flippase [K12962]
  BJP27_15105: hypothetical protein [K12963]
  BJP27_02935: DNA-binding response regulator [K07662]
  BJP27_08965: N-acetylmuramoyl-L-alanine amidase [K01448; EC 3.5.1.28]
  BJP27_11530: N-acetylmuramoyl-L-alanine amidase [K01448; EC 3.5.1.28]
  BJP27_19165: serine peptidase [K04771; EC 3.4.21.107]
  BJP27_14805: thiol:disulfide interchange protein [K03673; EC 1.8.4.15]
  BJP27_04305: peptidylprolyl isomerase A [K03767; EC 5.2.1.8]
  BJP27_17870: efflux transporter periplasmic adaptor subunit [K03585]
  BJP27_18050: efflux transporter periplasmic adaptor subunit [K03585]
  BJP27_17875: multidrug efflux RND transporter permease [K18138]
  BJP27_18045: multidrug efflux RND transporter permease subunit [K18138]
  BJP27_09140: channel protein TolC [K12340]
  BJP27_09205: channel protein TolC [K12340]
  BJP27_15965: type I secretion protein TolC [K12340]
  BJP27_20925: acyl-[acyl-carrier-protein]--UDP-N-acetylglucosamine O-acyltransferase [K00677; EC 2.3.1.129]
  BJP27_04880: hypothetical protein [K14205; EC 2.3.2.3]
